Murein Recycling in Bartonella australis Aust NH1
Subsystem of EMBL GEMs Bartonella australis Aust NH1, a genome-scale metabolic model of Bartonella australis Aust NH1. It holds 9 reactions and 5 genes.
The model file names no subsystems; reactions are grouped by the subsystem or pathway that their identifiers have in BiGG, VMH, KEGG or MetaCyc, so a group may be only a fragment of its pathway.

reaction | equation | compartment | EC | gene rule | PMID
MLTGY1pp: Murein lytic transglycosylase (murein4p4p) (periplasm) | Two linked disacharide tetrapeptide murein units (uncrosslinked, middle of chain) => 2 N-Acetyl-D-glucosamine(anhydrous)N-Acetylmuramyl-tetrapeptide | periplasm | - | WP_015397693.1 or WP_015397815.1 or WP_015398232.1 | -
AGM4PApp: N-Acetyl-D-glucosamine(anhydrous)N-Acetylmuramyl-tetrapeptide amidase (periplasm) | N-Acetyl-D-glucosamine(anhydrous)N-Acetylmuramyl-tetrapeptide + H2O => L-alanine-D-glutamate-meso-2,6-diaminoheptanedioate-D-alanine + N-Acetyl-D-glucosamine(anhydrous)N-Acetylmuramic acid | periplasm | - | WP_015398056.1 | -
AGM4Pt2pp: GlcNAc-anhMurNAc tetrapeptide transport in via proton symport (periplasm) | N-Acetyl-D-glucosamine(anhydrous)N-Acetylmuramyl-tetrapeptide [periplasm] + H+ [periplasm] => N-Acetyl-D-glucosamine(anhydrous)N-Acetylmuramyl-tetrapeptide [cytosol] + H+ [cytosol] | several | - | - | -
AGM4PCP: N-Acetyl-D-glucosamine(anhydrous)N-Acetylmuramyl-tetrapeptide L,D-carboxypeptidase | N-Acetyl-D-glucosamine(anhydrous)N-Acetylmuramyl-tetrapeptide + H2O => D-Alanine + N-Acetyl-D-glucosamine(anhydrous)N-Acetylmuramyl-tripeptide | cytosol | - | - | -
AGM3PA: N-Acetyl-D-glucosamine(anhydrous)N-Acetylmuramyl-tripeptide amidase | N-Acetyl-D-glucosamine(anhydrous)N-Acetylmuramyl-tripeptide + H2O => L-alanine-D-glutamate-meso-2,6-diaminoheptanedioate + N-Acetyl-D-glucosamine(anhydrous)N-Acetylmuramic acid | cytosol | - | WP_015398369.1 | -
UM3PL: UDP-N-acetylmuramate:L-alanyl-gamma-D-glutamyl-meso-diaminopimelate ligase | L-alanine-D-glutamate-meso-2,6-diaminoheptanedioate + ATP + UDP-N-acetylmuramate => ADP + H+ + Phosphate + UDP-N-acetylmuramoyl-L-alanyl-D-gamma-glutamyl-meso-2,6-diaminopimelate | cytosol | - | - | -
AGMH: N-Acetyl-D-glucosamine(anhydrous)N-Acetylmuramyl beta -1,4-N-acetylglucosaminidase | N-Acetyl-D-glucosamine(anhydrous)N-Acetylmuramic acid + H2O => N-Acetyl-D-glucosamine + 1,6-anhydrous-N-Acetylmuramate | cytosol | - | - | -
ACGAMK: N-acetylglucosamine kinase | N-Acetyl-D-glucosamine + ATP => N-Acetyl-D-glucosamine 6-phosphate + ADP + H+ | cytosol | 2.7.1.59 | - | -
ANHMK: 1,6-anhydrous-N-Acetylmuramate kinase | 1,6-anhydrous-N-Acetylmuramate + ATP + H2O => N-acetylmuramate 6-phosphate + ADP + H+ | cytosol | - | - | -

Genes: WP_015398369.1, WP_015398056.1, WP_015397693.1, WP_015397815.1, WP_015398232.1